A KEGG organism pathway
Organism: Kordiimonas sp. SCSIO 12610 (Prokaryotes > Bacteria > Alphaproteobacteria > Kordiimonas)
Derived from the reference map by orthology, which does not show that the pathway is active here.
Only part of this genome's gene assignments is listed here.

Reactions
* Sulfate => Adenylyl sulfate. ATP + Sulfate <=> Diphosphate + Adenylyl sulfate (R00529, EC 2.7.7.4). Catalysed by bifunctional enzyme CysN/CysC: cysN (KFF44_11930); sulfate adenylyltransferase subunit 2: cysD (KFF44_11925).

Name of this pathway: Monobactam biosynthesis - Kordiimonas sp. SCSIO 12610
KEGG pathway koz00261
Class: Metabolism > Biosynthesis of other secondary metabolites

Monobactams are beta-lactam antibiotics containing a monocyclic beta-lactam nucleus, which is structurally different from penicillin and cephalosporin core structures with another fused ring. This diagram shows biosynthesis of nocardicin A, a naturally occurring monobactam, via the pentapeptide formed by condensation of L-4-hydroxyphenylglycine (L-pHPG), L-arginine and L-serine. Other naturally occurring monobactams are also shown but the biosynthetic pathway is not yet fully characterized. Sulfazecin and other 3-aminomonobactamic acid derivatives are derived from serine or threonine, and tabtoxinine-beta-lactam is a phytotoxin. Aztreonam, a synthetic monobactam originally isolated as SQ 26,180 from Chromobacterium violaceum, is the first clinically used monobactam.
